NAD(+) biosynthesis in Lonsdalea quercina

Class: Cofactor biosynthesis. Proteins placed by automatic annotation (unreviewed entries).

Sub-pathway: nicotinate D-ribonucleotide from nicotinate
Step 1 of 1: nicotinate phosphoribosyltransferase (EC 6.3.4.21). Genes: pncB (SAMN02982996_01016, A0A1H3YJN4)
  5-phospho-alpha-D-ribose 1-diphosphate + nicotinate + ATP + H2O = nicotinate beta-D-ribonucleotide + ADP + phosphate + diphosphate [RHEA:36163]

Sub-pathway: deamido-NAD(+) from nicotinate D-ribonucleotide
Step 1 of 1: nicotinate-nucleotide adenylyltransferase (EC 2.7.7.18). Genes: nadD (SAMN02982996_00281, A0A1H3W0G5)
  nicotinate beta-D-ribonucleotide + ATP + H(+) = deamido-NAD(+) + diphosphate [RHEA:22860]

Sub-pathway: NAD(+) from deamido-NAD(+) (ammonia route)
Step 1 of 1: NAD(+) synthase (EC 6.3.1.5). Genes: nadE (SAMN02982996_00661, A0A1H3XIV3)
  deamido-NAD(+) + NH4(+) + ATP = AMP + diphosphate + NAD(+) + H(+) [RHEA:21188]
